EMBL GEMs Streptomyces silaceus ACCC40021: Sulfur metabolism
Organism: Streptomyces silaceus ACCC40021
8 reactions and 3 genes.
The model file names no subsystems; reactions are grouped by the subsystem or pathway that their identifiers have in BiGG, VMH, KEGG or MetaCyc, so a group may be only a fragment of its pathway.

- Aminoacetaldehyde + H2O + NAD+ => Glycine + 2 H+ + NADH in the cytosol. Aminoacetaldehyde oxidation, encoded by WP_076687398.1.
- H2O + Bimane conjugated mycothiol (mtb) => 1D-myo-inositol 2-deoxy-D-glucopyranoside + Acetyl-cystine-bimane in the cytosol. MSHAMID, encoded by WP_076684817.1.
- Acetyl-CoA + Cys-1D-myo-inositol 2-deoxy-D-glucopyranoside => CoA + Mycothiol (reduced) in the cytosol. Mycothiol synthase, encoded by WP_062773223.1.
- 3 H2O + 3 NADP+ + Methanethiol <=> 4 H+ + Methanesulfonate + 3 NADPH in the cytosol. Metanesulfonate reductase  NADPH2 (EC 1.8.2.2), no gene assigned.
- H2O + 3'-Phosphoadenylyl sulfate => 2 H+ + Adenosine 3',5'-bisphosphate + Sulfate in the cytosol. PAPSSH (EC 3.6.2.2), no gene assigned.
- 2 Reduced glutathione + Thiosulfate <=> Oxidized glutathione + Hydrogen sulfide + Sulfite in the cytosol. Thiosulfate Reductase (EC 2.8.1.3), no gene assigned.
- 8 H+ + Sulfite + 3 Ferredoxin (reduced form 4:2) => 3 H2O + Hydrogen sulfide + 3 Ferredoxin (oxidized form 4:2) in the cytosol. Sulfite reductase (ferredoxin dependent), no gene assigned.
- 5 H+ + 3 NADPH + Sulfite => 3 H2O + Hydrogen sulfide + 3 NADP+ in the cytosol. Sulfite reductase (NADPH2) (EC 1.8.1.2), no gene assigned.